Organism: Oropetium thomaeum
Source: MapMan bin assignment (PLAZA 5.0)

Genes assigned to this bin (1):
- Ot_Chr1_g11459

MapMan bin: Cytoskeleton organisation > actin and tubulin folding > post-CCT Tubulin folding pathway > TFC tubulin folding cofactors > cofactor (TFC-C)
Identifier: 20.3.3.1.3
Parent bin: Cytoskeleton organisation > actin and tubulin folding > post-CCT Tubulin folding pathway > TFC tubulin folding cofactors
